Organism: Hymenobacter metallicola. Proteins placed by automatic annotation (unreviewed entries).

Sub-pathway: D-glyceraldehyde 3-phosphate and acetaldehyde from 2-deoxy-alpha-D-ribose 1-phosphate
Step 2 of 2: deoxyribose-phosphate aldolase (EC 4.1.2.4). Genes: deoC (E5K02_11905, A0A4Z0QAQ4)
  2-deoxy-D-ribose 5-phosphate = D-glyceraldehyde 3-phosphate + acetaldehyde [RHEA:12821]

Pathway: 2-deoxy-D-ribose 1-phosphate degradation (carbohydrate degradation) in Hymenobacter metallicola.
